Organism: Saccharum spontaneum
Source: MapMan bin assignment (PLAZA 5.0) (part 1 of 3)

DMT superfamily (362):
Sspon.01G0019560-2C, Sspon.08G0013160-1A, Sspon.04G0011990-2P, Sspon.01G0002880-4D, Sspon.08G0022660-3D, Sspon.05G0004470-3D, Sspon.01G0036030-1B, Sspon.01G0011220-1A, Sspon.05G0023660-2D, Sspon.03G0018960-1A, Sspon.07G0007630-2B, Sspon.04G0024710-3D, Sspon.02G0044410-2D, Sspon.06G0009970-1A, Sspon.02G0060010-1D, Sspon.04G0030240-2D, Sspon.02G0027550-1P, Sspon.02G0027700-1A, Sspon.03G0001040-1A, Sspon.04G0024410-1P, Sspon.04G0000190-2B, Sspon.04G0011990-1P, Sspon.08G0024410-2D, Sspon.02G0032910-1P, Sspon.03G0004200-2B,
Sspon.07G0014650-3D, Sspon.04G0024710-2C, Sspon.02G0014390-4D, Sspon.03G0004230-4D, Sspon.02G0047900-1C, Sspon.02G0044410-1T, Sspon.08G0013160-2B, Sspon.08G0001300-4D, Sspon.02G0044410-1B, Sspon.07G0017280-1A, Sspon.07G0031480-2D, Sspon.02G0012810-2C, Sspon.06G0020110-1B, Sspon.01G0016110-1A, Sspon.01G0023850-2B, Sspon.01G0036030-1T, Sspon.06G0009970-2C, Sspon.01G0023890-1A, Sspon.03G0039670-2D, Sspon.03G0004200-2P, Sspon.07G0027780-2C, Sspon.07G0007630-3C, Sspon.01G0011210-1A, Sspon.01G0002880-3C, Sspon.02G0016770-2B,
Sspon.04G0005420-1A, Sspon.03G0026260-1B, Sspon.01G0011250-1A, Sspon.04G0000190-3C, Sspon.02G0014410-1A, Sspon.07G0007630-2P, Sspon.08G0006700-3P, Sspon.02G0036060-1B, Sspon.04G0009940-2C, Sspon.03G0004230-3C, Sspon.07G0002620-2B, Sspon.02G0041850-3D, Sspon.06G0009970-3D, Sspon.03G0032810-1B, Sspon.01G0034260-2C, Sspon.04G0021040-2C, Sspon.03G0004230-1P, Sspon.07G0030950-1C, Sspon.05G0025790-1B, Sspon.04G0030240-1B, Sspon.01G0011200-1A, Sspon.07G0015890-2B, Sspon.07G0015980-1P, Sspon.06G0011970-4D, Sspon.08G0001790-3C,
Sspon.02G0032910-1B, Sspon.06G0011970-3C, Sspon.07G0015200-3C, Sspon.02G0012770-3D, Sspon.01G0019560-1A, Sspon.07G0015200-1A, Sspon.01G0011240-2B, Sspon.08G0024370-1P, Sspon.05G0000030-1A, Sspon.05G0004470-2B, Sspon.02G0039240-1B, Sspon.05G0017560-1A, Sspon.07G0017140-1A, Sspon.02G0012810-3D, Sspon.04G0011330-1A, Sspon.08G0008220-2B, Sspon.03G0018500-3D, Sspon.07G0007630-1A, Sspon.03G0025310-4D, Sspon.03G0004230-3P, Sspon.08G0015690-1A, Sspon.07G0017280-1P, Sspon.01G0005690-2B, Sspon.04G0011990-4D, Sspon.07G0017140-4D,
Sspon.02G0012790-1A, Sspon.02G0034790-2C, Sspon.02G0027550-2B, Sspon.04G0011990-1A, Sspon.03G0001040-2C, Sspon.03G0015690-3C, Sspon.04G0024710-1B, Sspon.07G0008110-1P, Sspon.05G0000060-2D, Sspon.08G0001300-3C, Sspon.02G0036060-2D, Sspon.07G0015980-2B, Sspon.04G0032400-2D, Sspon.05G0023650-2D, Sspon.02G0038610-2C, Sspon.02G0014380-1A, Sspon.05G0025790-2D, Sspon.01G0016900-2C, Sspon.05G0011320-1A, Sspon.02G0004440-2B, Sspon.07G0012120-3D, Sspon.04G0000190-1A, Sspon.01G0011210-2B, Sspon.01G0035140-1B, Sspon.07G0015970-1T,
Sspon.02G0006540-2C, Sspon.06G0003290-1A, Sspon.02G0012790-2D, Sspon.02G0047580-1C, Sspon.04G0002610-2B, Sspon.07G0004470-3C, Sspon.04G0032400-1C, Sspon.04G0002610-3D, Sspon.02G0007530-1P, Sspon.07G0033640-1C, Sspon.01G0019560-3D, Sspon.07G0017280-2B, Sspon.07G0004470-2B, Sspon.03G0025310-2P, Sspon.04G0011990-2B, Sspon.01G0036030-3D, Sspon.02G0006540-1A, Sspon.02G0044430-1B, Sspon.06G0013440-4D, Sspon.07G0012120-1P, Sspon.07G0004470-4D, Sspon.01G0025970-1A, Sspon.01G0023850-1P, Sspon.07G0015200-2B, Sspon.06G0003510-1A,
Sspon.03G0032810-2C, Sspon.01G0035140-2C, Sspon.07G0015980-1A, Sspon.02G0034790-3D, Sspon.07G0007630-1P, Sspon.02G0016770-3C, Sspon.02G0010350-1A, Sspon.01G0034260-1B, Sspon.07G0002530-1A, Sspon.05G0032910-1C, Sspon.01G0023880-1P, Sspon.05G0038840-1D, Sspon.08G0006700-2P, Sspon.02G0034790-1B, Sspon.07G0002530-1P, Sspon.08G0024370-2D, Sspon.03G0004230-2P, Sspon.01G0011200-1T, Sspon.06G0020110-3D, Sspon.03G0013540-1P, Sspon.04G0009940-1A, Sspon.02G0027700-3D, Sspon.04G0032400-2P, Sspon.08G0018520-2C, Sspon.03G0018960-4D,
Sspon.02G0016770-4D, Sspon.04G0021040-1A, Sspon.01G0050910-1C, Sspon.08G0008220-1A, Sspon.05G0016830-2B, Sspon.02G0007530-2B, Sspon.05G0011540-2D, Sspon.03G0004200-1A, Sspon.05G0024500-3D, Sspon.01G0016900-1A, Sspon.03G0030270-3D, Sspon.03G0025310-1P, Sspon.04G0030230-1B, Sspon.03G0027000-1B, Sspon.07G0014650-2B, Sspon.01G0050830-1C, Sspon.01G0016550-2B, Sspon.05G0000060-1A, Sspon.03G0018960-3C, Sspon.01G0036030-2C, Sspon.07G0002530-3C, Sspon.05G0011540-1A, Sspon.06G0013440-3C, Sspon.07G0017280-3P, Sspon.02G0017190-3C,
Sspon.03G0004200-1P, Sspon.06G0020860-2C, Sspon.05G0023650-1B, Sspon.07G0027780-1B, Sspon.07G0017280-2P, Sspon.02G0027700-2B, Sspon.05G0009900-1A, Sspon.01G0011250-2C, Sspon.08G0001320-1A, Sspon.03G0025310-2B, Sspon.03G0026260-2C, Sspon.08G0001330-2D, Sspon.07G0017140-2B, Sspon.01G0011240-1A, Sspon.08G0015690-2B, Sspon.07G0015900-1A, Sspon.02G0032910-2D, Sspon.05G0011320-3D, Sspon.01G0016550-1T, Sspon.03G0018500-1A, Sspon.07G0015890-1A, Sspon.05G0004470-1A, Sspon.08G0001790-1A, Sspon.02G0027550-3C, Sspon.05G0002430-1A,
Sspon.05G0017560-2B, Sspon.06G0020860-1B, Sspon.08G0018520-1P, Sspon.07G0017140-3C, Sspon.02G0012820-1P, Sspon.02G0041850-1B, Sspon.03G0004230-1A, Sspon.01G0016550-1A, Sspon.05G0016830-1A, Sspon.03G0013540-1A, Sspon.02G0006540-3D, Sspon.06G0020110-2C, Sspon.02G0014390-2B, Sspon.02G0010350-2D, Sspon.02G0014390-1A, Sspon.06G0013440-1A, Sspon.04G0032400-1P, Sspon.08G0006700-1P, Sspon.08G0001300-1A, Sspon.08G0001790-2B, Sspon.03G0015690-1A, Sspon.08G0006700-2C, Sspon.02G0004440-1A, Sspon.01G0011200-2C, Sspon.03G0013540-2B,
Sspon.01G0034260-3D, Sspon.02G0027550-4P, Sspon.08G0022660-1B, Sspon.03G0015690-2B, Sspon.03G0004200-3C, Sspon.06G0008070-2D, Sspon.06G0024760-3D, Sspon.06G0008070-1A, Sspon.06G0020860-3D, Sspon.07G0004470-1A, Sspon.07G0008110-3D, Sspon.01G0031570-2B, Sspon.08G0018520-1B, Sspon.02G0012530-1A, Sspon.08G0006700-1A, Sspon.07G0002620-3C, Sspon.06G0011030-1A, Sspon.02G0007530-1A, Sspon.02G0037830-3D, Sspon.03G0018500-2C, Sspon.04G0005420-2D, Sspon.07G0015970-2B, Sspon.07G0015930-1A, Sspon.03G0025310-1A, Sspon.01G0005690-3D,
Sspon.05G0011320-2C, Sspon.07G0002530-2P, Sspon.01G0023880-2B, Sspon.07G0015970-1A, Sspon.08G0020850-1B, Sspon.02G0014410-2D, Sspon.05G0017560-3D, Sspon.01G0016110-2B, Sspon.06G0020860-1T, Sspon.03G0026260-3D, Sspon.05G0023660-1B, Sspon.08G0024410-1B, Sspon.02G0037830-2C, Sspon.02G0017190-4D, Sspon.08G0001300-2B, Sspon.02G0007530-3D, Sspon.06G0011970-1A, Sspon.07G0012120-2B, Sspon.08G0022660-2C, Sspon.02G0012770-2B, Sspon.06G0009970-1P, Sspon.02G0041850-2C, Sspon.02G0034370-2C, Sspon.01G0002880-2B, Sspon.04G0005990-2C,
Sspon.03G0039670-1C, Sspon.05G0016830-3D, Sspon.02G0014390-3C, Sspon.02G0006530-3D, Sspon.01G0009070-3D, Sspon.04G0000190-4D, Sspon.01G0005690-1A, Sspon.02G0012820-3D, Sspon.02G0012820-2C, Sspon.04G0035720-1D, Sspon.07G0002530-2B, Sspon.08G0006700-3D, Sspon.03G0004230-2B, Sspon.02G0006530-2C, Sspon.07G0017280-4D, Sspon.02G0027550-1A, Sspon.06G0011030-2D, Sspon.01G0025970-3D, Sspon.07G0015200-4D, Sspon.02G0006530-1A, Sspon.03G0004200-4D, Sspon.04G0011330-3D, Sspon.01G0031570-3D, Sspon.07G0002620-1A, Sspon.02G0027550-3P,
Sspon.02G0027550-2P, Sspon.08G0008220-4D, Sspon.02G0004440-4D, Sspon.04G0030230-3D, Sspon.05G0024500-1B, Sspon.03G0004200-3P, Sspon.05G0009900-2B, Sspon.07G0011880-1A, Sspon.05G0024500-2C, Sspon.07G0030950-2D, Sspon.01G0016110-3C, Sspon.08G0024370-1B, Sspon.02G0004440-3C, Sspon.02G0012810-1A, Sspon.02G0012820-1A, Sspon.03G0025310-3C, Sspon.04G0030230-2C, Sspon.07G0008110-1A, Sspon.02G0032910-2P, Sspon.07G0002530-4D, Sspon.07G0017280-3C, Sspon.04G0002610-1A, Sspon.02G0016770-1A, Sspon.07G0031480-1C, Sspon.07G0014650-1A,
Sspon.01G0002880-1A, Sspon.06G0020860-1P, Sspon.01G0023850-1A, Sspon.02G0027550-4D, Sspon.05G0002430-2D, Sspon.02G0037830-1B, Sspon.01G0025970-2B, Sspon.02G0012770-1A, Sspon.03G0018960-2B, Sspon.07G0008110-2C, Sspon.06G0013440-2B, Sspon.02G0034370-1B

OPT family (87):
Sspon.01G0026340-1A, Sspon.01G0026340-1P, Sspon.01G0026340-2C, Sspon.01G0026340-2P, Sspon.01G0026340-3D, Sspon.03G0010310-1A, Sspon.03G0025180-1A, Sspon.03G0037590-1B, Sspon.03G0037600-2C, Sspon.03G0041650-1C, Sspon.04G0005820-1A, Sspon.04G0005830-1A, Sspon.04G0007210-1A, Sspon.04G0021350-1A, Sspon.04G0021350-2B, Sspon.04G0021350-3D, Sspon.04G0021360-1A, Sspon.04G0021360-2B, Sspon.04G0021360-3D, Sspon.04G0023380-1B, Sspon.04G0024300-1B, Sspon.04G0024300-1P, Sspon.04G0024300-2C, Sspon.04G0024300-2P, Sspon.04G0024300-3D,
Sspon.04G0024300-3P, Sspon.04G0024300-4P, Sspon.04G0031710-1C, Sspon.04G0036750-1D, Sspon.05G0001020-1A, Sspon.05G0001020-1P, Sspon.05G0001020-2D, Sspon.05G0001090-1A, Sspon.05G0001090-2C, Sspon.05G0001090-3D, Sspon.05G0004170-1A, Sspon.05G0004170-2B, Sspon.05G0004170-3D, Sspon.05G0006140-1A, Sspon.05G0006140-1P, Sspon.05G0006140-2B, Sspon.05G0006140-2P, Sspon.05G0006140-3C, Sspon.05G0006140-4D, Sspon.05G0006150-1A, Sspon.05G0006150-1P, Sspon.05G0006150-2B, Sspon.05G0006150-2P, Sspon.05G0006150-3C, Sspon.05G0006150-4D,
Sspon.05G0006750-1A, Sspon.05G0006750-1P, Sspon.05G0006750-2B, Sspon.05G0006750-2P, Sspon.05G0006750-3C, Sspon.05G0006750-4D, Sspon.05G0006780-1A, Sspon.05G0006780-1P, Sspon.05G0006780-2B, Sspon.05G0012730-1A, Sspon.05G0012730-2D, Sspon.05G0012740-1A, Sspon.05G0012740-2B, Sspon.05G0012740-3C, Sspon.05G0012740-4D, Sspon.05G0024430-1B, Sspon.05G0024430-1P, Sspon.05G0024430-2P, Sspon.05G0024430-3D, Sspon.05G0032000-1C, Sspon.05G0037770-1D, Sspon.05G0037780-1D, Sspon.06G0000710-1A, Sspon.06G0000710-2B, Sspon.06G0000710-3C,
Sspon.06G0000710-4D, Sspon.07G0025000-1B, Sspon.07G0025000-2C, Sspon.08G0016710-1A, Sspon.08G0016710-2B, Sspon.08G0016710-3D, Sspon.08G0016730-1A, Sspon.08G0016740-1A, Sspon.08G0016990-1A, Sspon.08G0016990-2B, Sspon.08G0016990-3D, Sspon.08G0030560-1D

ZIP family (48):
Sspon.01G0012290-1A, Sspon.01G0012290-2B, Sspon.01G0012290-3D, Sspon.01G0024180-1A, Sspon.01G0024180-2C, Sspon.01G0024910-1A, Sspon.01G0024910-2C, Sspon.01G0056320-1C, Sspon.01G0056330-1C, Sspon.01G0056710-1C, Sspon.02G0022060-1A, Sspon.02G0022060-2B, Sspon.02G0022060-3C, Sspon.02G0052070-1C, Sspon.02G0052080-1C, Sspon.03G0038410-1C, Sspon.03G0038410-1P, Sspon.03G0038410-2P, Sspon.04G0015800-4D, Sspon.05G0037390-1D, Sspon.05G0037390-1P, Sspon.06G0004960-1A, Sspon.06G0004960-2B, Sspon.06G0004960-3C, Sspon.06G0004960-4D,
Sspon.06G0009220-1A, Sspon.06G0009220-2B, Sspon.06G0009220-3C, Sspon.06G0009220-4D, Sspon.07G0011220-1A, Sspon.07G0011220-2B, Sspon.07G0011220-3C, Sspon.07G0011220-4D, Sspon.07G0019600-1A, Sspon.07G0019600-2B, Sspon.07G0019600-3C, Sspon.07G0019600-4D, Sspon.07G0025880-1B, Sspon.07G0025880-2C, Sspon.07G0025880-3D, Sspon.07G0030680-1C, Sspon.07G0030680-1P, Sspon.07G0030680-2D, Sspon.07G0030720-1C, Sspon.08G0020360-1B, Sspon.08G0020360-2C, Sspon.08G0020360-3D, Sspon.08G0029040-1D

VIT family (17):
Sspon.04G0007350-2B, Sspon.08G0030830-1D, Sspon.05G0018850-2C, Sspon.04G0007350-4D, Sspon.05G0018850-1A, Sspon.05G0009760-1P, Sspon.02G0015050-3D, Sspon.05G0009760-4D, Sspon.05G0009760-2B, Sspon.04G0007350-1A, Sspon.02G0015050-1A, Sspon.04G0007350-1P, Sspon.05G0009760-1A, Sspon.02G0015050-2B, Sspon.04G0007350-2P, Sspon.04G0007350-3C, Sspon.05G0009760-3C

Transporter (189):
Sspon.06G0027850-3D, Sspon.04G0022660-1B, Sspon.04G0014660-3C, Sspon.06G0006930-4D, Sspon.07G0008620-2B, Sspon.05G0021580-3P, Sspon.02G0028000-1A, Sspon.01G0052300-2D, Sspon.01G0014680-1A, Sspon.05G0006810-2D, Sspon.01G0015140-4D, Sspon.07G0011860-2B, Sspon.02G0037520-1P, Sspon.01G0001680-1A, Sspon.04G0002660-2B, Sspon.07G0011860-1A, Sspon.05G0006820-3C, Sspon.02G0011300-2B, Sspon.08G0011900-4D, Sspon.01G0001680-3C, Sspon.02G0001530-4D, Sspon.04G0002660-4P, Sspon.01G0028460-2D, Sspon.08G0006430-2B, Sspon.07G0022360-1P,
Sspon.05G0015480-1A, Sspon.04G0015430-1A, Sspon.04G0002660-4D, Sspon.01G0007910-4D, Sspon.03G0037340-1B, Sspon.07G0011860-3D, Sspon.03G0037340-2C, Sspon.03G0012890-3C, Sspon.05G0021580-2P, Sspon.04G0014660-2B, Sspon.01G0052300-2P, Sspon.07G0003210-1A, Sspon.05G0015480-2D, Sspon.08G0006430-3C, Sspon.05G0021580-3C, Sspon.08G0027460-1C, Sspon.01G0014680-3C, Sspon.01G0007100-2C, Sspon.01G0005010-1A, Sspon.03G0014930-3C, Sspon.03G0017060-1A, Sspon.07G0030030-1C, Sspon.04G0022930-1B, Sspon.04G0002660-1P, Sspon.01G0046660-2D,
Sspon.03G0017060-2C, Sspon.01G0042610-1B, Sspon.04G0015540-1P, Sspon.04G0022660-2C, Sspon.01G0046660-1P, Sspon.02G0001530-2B, Sspon.01G0046660-1B, Sspon.07G0008620-1A, Sspon.03G0016130-1A, Sspon.01G0001680-4D, Sspon.06G0006930-3C, Sspon.01G0005010-3D, Sspon.02G0037520-1T, Sspon.07G0026810-1B, Sspon.05G0025560-1B, Sspon.04G0015540-3C, Sspon.01G0004220-1A, Sspon.02G0011300-1A, Sspon.01G0015140-2P, Sspon.04G0015540-4D, Sspon.01G0007910-3C, Sspon.03G0016130-2B, Sspon.02G0028000-3C, Sspon.07G0011030-4D, Sspon.02G0020510-2B,
Sspon.07G0022360-2D, Sspon.01G0042610-2D, Sspon.02G0001530-3C, Sspon.02G0046220-1C, Sspon.03G0014930-2B, Sspon.07G0011030-2B, Sspon.07G0030030-2D, Sspon.07G0008620-4D, Sspon.01G0006210-1A, Sspon.04G0027840-1B, Sspon.03G0027460-2C, Sspon.01G0005010-2B, Sspon.04G0014660-1A, Sspon.03G0016130-4D, Sspon.03G0007920-2D, Sspon.02G0037520-2D, Sspon.06G0006930-1A, Sspon.04G0022930-3D, Sspon.08G0009050-1A, Sspon.01G0007910-1A, Sspon.01G0010220-2C, Sspon.01G0015140-1P, Sspon.01G0041340-2C, Sspon.07G0008620-3C, Sspon.01G0014680-2B,
Sspon.01G0006930-1A, Sspon.02G0013410-1A, Sspon.07G0001030-1P, Sspon.05G0025560-2C, Sspon.07G0011030-1P, Sspon.04G0004240-1A, Sspon.08G0009050-3D, Sspon.05G0006820-1A, Sspon.06G0027850-2C, Sspon.03G0038230-1C, Sspon.07G0001030-2B, Sspon.07G0011030-2P, Sspon.03G0017060-3D, Sspon.01G0004220-1P, Sspon.05G0021580-2B, Sspon.01G0052300-1C, Sspon.07G0024770-2D, Sspon.07G0022360-1B, Sspon.01G0052300-1P, Sspon.06G0004750-4D, Sspon.06G0027860-2C, Sspon.02G0037520-1B, Sspon.03G0012890-1A, Sspon.03G0027460-1B, Sspon.07G0026810-3D,
Sspon.06G0004750-3C, Sspon.02G0001530-1A, Sspon.01G0015140-3C, Sspon.01G0028460-1P, Sspon.01G0015140-2B, Sspon.02G0028000-2B, Sspon.03G0016130-1P, Sspon.03G0007920-1A, Sspon.01G0006210-1P, Sspon.02G0020510-4D, Sspon.01G0041340-1B, Sspon.04G0014660-4D, Sspon.05G0021580-1A, Sspon.01G0006930-2B, Sspon.04G0015540-1A, Sspon.08G0006430-1A, Sspon.03G0038220-2D, Sspon.07G0001030-1A, Sspon.04G0002660-3C, Sspon.04G0022930-2C, Sspon.01G0015140-1A, Sspon.05G0006820-2B, Sspon.07G0011030-1A, Sspon.08G0006430-1T, Sspon.05G0025560-3D,
Sspon.04G0002660-3P, Sspon.03G0027470-1B, Sspon.03G0016130-3C, Sspon.07G0026810-1T, Sspon.04G0002660-2P, Sspon.01G0021370-2B, Sspon.01G0058670-1D, Sspon.01G0006210-2B, Sspon.01G0001680-2B, Sspon.02G0011300-1P, Sspon.02G0011300-3C, Sspon.02G0020510-3C, Sspon.02G0013410-2B, Sspon.01G0007100-1A, Sspon.06G0027850-1B, Sspon.06G0004750-1A, Sspon.06G0004750-2B, Sspon.02G0013410-3C, Sspon.05G0021580-1P, Sspon.03G0012890-2B, Sspon.07G0026810-2C, Sspon.08G0009050-2C, Sspon.04G0015430-2B, Sspon.01G0004220-2D, Sspon.03G0038230-2D,
Sspon.02G0020510-1A, Sspon.01G0007910-2B, Sspon.07G0009840-1A, Sspon.04G0004240-3D, Sspon.07G0024770-1B, Sspon.01G0014680-4D, Sspon.07G0011030-3C, Sspon.04G0015430-3D, Sspon.06G0006930-2B, Sspon.04G0002660-1A, Sspon.08G0006430-4D, Sspon.01G0041340-3D, Sspon.07G0009840-2B, Sspon.01G0021370-1A

Maltose transporter (4):
Sspon.05G0023410-1P, Sspon.05G0023410-2C, Sspon.05G0023410-3D, Sspon.05G0023410-1B

Anion channel / anion:proton antiporter (33):
Sspon.01G0025410-1A, Sspon.08G0019260-3D, Sspon.01G0025410-2B, Sspon.08G0019260-1T, Sspon.01G0025410-1P, Sspon.08G0019260-2C, Sspon.04G0009220-1P, Sspon.03G0029010-3D, Sspon.05G0022270-2C, Sspon.06G0000980-1A, Sspon.04G0009220-2B, Sspon.04G0016160-1A, Sspon.04G0004760-4D, Sspon.04G0016160-3D, Sspon.04G0009220-1A, Sspon.08G0019260-1B, Sspon.04G0004760-3C, Sspon.04G0004760-1A, Sspon.05G0022270-3D, Sspon.06G0000980-2B, Sspon.03G0004960-2B, Sspon.04G0016160-2B, Sspon.01G0025410-3C, Sspon.04G0009220-3C, Sspon.03G0029010-1B,
Sspon.04G0004760-2B, Sspon.04G0009220-2P, Sspon.04G0009220-4D, Sspon.05G0022270-1B, Sspon.03G0004960-1A, Sspon.06G0000980-3C, Sspon.06G0000980-4D, Sspon.04G0004760-1P

Nucleoside transporter (14):
Sspon.02G0005360-1A, Sspon.02G0005410-1A, Sspon.02G0035010-2C, Sspon.02G0005360-3D, Sspon.06G0009350-3C, Sspon.06G0009350-2B, Sspon.02G0005360-2C, Sspon.02G0005400-2B, Sspon.06G0009350-1A, Sspon.02G0005400-1A, Sspon.02G0005380-1A, Sspon.06G0009350-4D, Sspon.02G0035010-1B, Sspon.02G0005380-2B

Phosphate transporter (1):
Sspon.04G0009300-2D

Glycerate:glycolate transporter (4):
Sspon.01G0015410-2B, Sspon.01G0015410-1A, Sspon.01G0015410-1P, Sspon.01G0015410-3D

Potassium/sodium cation transporter (12):
Sspon.03G0015470-1A, Sspon.05G0031130-1C, Sspon.08G0002090-2B, Sspon.08G0002090-2P, Sspon.05G0031130-2D, Sspon.08G0002100-3D, Sspon.08G0002090-3C, Sspon.08G0002090-1A, Sspon.08G0002090-1P, Sspon.03G0015470-3C, Sspon.08G0002090-3P, Sspon.03G0015470-2B

MFS superfamily (834):
Sspon.05G0014020-4D Sspon.05G0006660-2B Sspon.08G0016590-1A Sspon.04G0008270-3C Sspon.01G0013830-2D Sspon.07G0008030-1A Sspon.02G0014500-1T Sspon.08G0000520-3C Sspon.03G0029160-2D Sspon.07G0008060-3D Sspon.08G0012150-1A Sspon.05G0012820-3C Sspon.02G0043860-1B Sspon.06G0020900-3D Sspon.04G0015320-1P Sspon.05G0014020-1A Sspon.06G0016360-2C Sspon.03G0018550-1A Sspon.01G0036760-1B Sspon.01G0005290-1A Sspon.02G0020590-4D Sspon.06G0029390-2D Sspon.08G0023010-1B Sspon.01G0013830-1A Sspon.01G0017220-1A
Sspon.07G0007060-1P Sspon.01G0000830-3D Sspon.03G0010270-4D Sspon.04G0006620-2C Sspon.07G0021570-1B Sspon.05G0012760-1A Sspon.01G0013160-3D Sspon.05G0012820-2B Sspon.04G0015320-3C Sspon.05G0027860-3P Sspon.05G0008180-2P Sspon.02G0052990-1C Sspon.01G0034750-2C Sspon.06G0008330-2C Sspon.03G0019670-3D Sspon.04G0008270-4D Sspon.04G0009950-1P Sspon.07G0008040-1A Sspon.04G0006340-1A Sspon.01G0031390-1A Sspon.07G0008810-3D Sspon.01G0021530-2B Sspon.07G0016720-1A Sspon.01G0002280-4D Sspon.05G0008180-2B
Sspon.05G0007240-1A Sspon.05G0005640-1A Sspon.04G0014770-1T Sspon.05G0015950-3D Sspon.04G0020480-1A Sspon.07G0008040-2D Sspon.01G0054070-2D Sspon.01G0023290-1A Sspon.08G0001350-1A Sspon.04G0006340-2B Sspon.04G0014770-1A Sspon.01G0010380-3C Sspon.04G0020480-5P Sspon.04G0007150-1A Sspon.02G0026370-1P Sspon.04G0020480-3C Sspon.03G0020290-3D Sspon.01G0002890-1P Sspon.05G0032620-1C Sspon.05G0016800-2D Sspon.04G0020480-4D Sspon.05G0008180-1A Sspon.05G0038570-1D Sspon.01G0013160-1A Sspon.05G0006790-1A
Sspon.04G0020480-3P Sspon.02G0015170-2B Sspon.01G0015730-1A Sspon.04G0003800-4D Sspon.01G0000230-2B Sspon.02G0015710-1A Sspon.05G0014020-2B Sspon.04G0014770-3C Sspon.05G0037870-1D Sspon.05G0006710-1A Sspon.04G0031670-1C Sspon.07G0025720-1P Sspon.08G0000520-2B Sspon.06G0012850-3C Sspon.01G0000230-4D Sspon.01G0002890-2P Sspon.08G0012890-3D Sspon.05G0010160-2B Sspon.02G0038410-2C Sspon.01G0002110-3D Sspon.05G0020160-2B Sspon.03G0029160-1B Sspon.01G0015800-1A Sspon.03G0018110-4D Sspon.02G0028620-2C

MapMan bin: Solute transport > carrier-mediated transport
Identifier: 24.2
Parent bin: Solute transport
Child terms with annotated genes: Solute transport > carrier-mediated transport > DMT superfamily (362); Solute transport > carrier-mediated transport > OPT family (87); Solute transport > carrier-mediated transport > ZIP family (48); Solute transport > carrier-mediated transport > VIT family (17); Solute transport > carrier-mediated transport > solute transporter (MTCC) (189); Solute transport > carrier-mediated transport > maltose transporter (MEX) (4); Solute transport > carrier-mediated transport > anion channel / anion:proton antiporter (CLC) (33); Solute transport > carrier-mediated transport > nucleoside transporter (ENT) (14); Solute transport > carrier-mediated transport > phosphate transporter (PHT2) (1); Solute transport > carrier-mediated transport > glycerate:glycolate transporter (PLGG1) (4); Solute transport > carrier-mediated transport > potassium/sodium cation transporter (HKT) (12); Solute transport > carrier-mediated transport > MFS superfamily (834); Solute transport > carrier-mediated transport > manganese/calcium cation transporter (BICAT) (17); Solute transport > carrier-mediated transport > fatty acid transporter (FAX) (8); Solute transport > carrier-mediated transport > MPC pyruvate carrier complex (5); Solute transport > carrier-mediated transport > plastidial nitrite transporter (NITR2) (3); Solute transport > carrier-mediated transport > plastidial iron permease (PIC1) (3); Solute transport > carrier-mediated transport > choline transporter (CHER/CTL1) (5); Solute transport > carrier-mediated transport > APC superfamily (458); Solute transport > carrier-mediated transport > MOP superfamily (181); Solute transport > carrier-mediated transport > BART superfamily (68); Solute transport > carrier-mediated transport > TOC superfamily (107); Solute transport > carrier-mediated transport > IT superfamily (44); Solute transport > carrier-mediated transport > CPA superfamily (77); Solute transport > carrier-mediated transport > CDF superfamily (64)
